EMBL GEMs Actinoplanes friuliensis DSM 7358: Exchange and demand reactions
Organism: Actinoplanes friuliensis DSM 7358
197 reactions.

Boundary reactions, extracellular space, both ways: (S)-Propane-1,2-diol; D-Glucose; H2O; 2',3'-Cyclic AMP; 2',3'-Cyclic CMP; 2',3'-Cyclic GMP; 2',3'-Cyclic UMP; H+; 2 Hydroxymethyl phenol; 2-Phosphoglycolate; D-Glycerate 2-phosphate; 3,4-Dihydroxybenzoate; 3'-AMP; 3'-cmp; 3'-GMP; 3-Methylbutanoic acid; 3-Phospho-D-glycerate; 3'-UMP; 4-Hydroxybenzaldehyde; 4-Hydroxybenzoate; 4-Hydroxy-L-threonine; Chloride; Dextrin; Starch; L-Arabinose; Alpha-L-Arabinan (3 subunits); L Arabinitol; Acetoacetate; Acetaldehyde; Phosphate; Acetyl-cystine-bimane; Ammonium; Acetamide; Agmatine; L-Malate; D-Alanyl-D-alanine; D-Alanine; L-Glutamine; L-Arginine; Allantoin; AMP; Cys-Gly; Maltose; Maltotriose; Amylose (n=300 repeat units, alpha-1,4-glc); N-Acetyl-D-glucosamine(anhydrous)N-Acetylmuramic acid; D Arabinose; Fe3+; Arbutin; L-Lysine; Ornithine; Potassium; L-Proline; Cellobiose; Bimane; Butanesulfonate; Butanesulfonate; Benzyl alcohol; Benzoate; Calcium; Catechol; Cellulose (n=4 repeating units); Magnesium; Mn2+; Co2+; Zinc; Succinate; CMP; CO2; Carbon monoxide; Cytosine; Cu2+; Cu+; O2; L-Glutamate; Deoxyadenosine; DAMP; Decanoate (n-C10:0); DCMP; Deoxycytidine; DGMP; Deoxyguanosine; Deoxyribose; DTMP; 1-deoxy-D-xylulose; Celluose (n=500 repeating units, beta-1,4 glc); D-Galacturonate; Ethanolamine; Ethanesulfonate; Ethanesulfonate; Fe2+; Enterochelin; Folate; Fumarate; Sn-Glycero-3-phosphocholine; D-Galactose; L-Galactonate; Galactomannan(n=4 repeat units mannose, alpha-1,4 man); Galactomannan (n=600 repeat units mannose, alpha-1,4 man); Galactomannan(n=6 repeat units mannose, alpha-1,4 man); Galactitol; Reduced glutathione; Glucomannan (n=4 repeat units, glc beta-1,4 man); Glucomannan (n=600 repeat units, glc beta-1,4 man); Glucomannan (n=6 repeat units, glc beta-1,4 man); D Gluconate; D-Glucarate; Beta-1,3/1,4-glucan (Barley, n=1500, Glc beta1->3,4 Glc); Beta-1,3/1,4-glucan (Barley, n=6, Glc beta1->3,4 Glc); Beta-1,3/1,4-glucan (Barley, n=4, Glc beta1->3,4 Glc); Glycerol 3-phosphate; D-Glyceraldehyde; Glycine betaine; Glycogen (n=1500 repeat units) (glc alpha 1,4/6 glc); Glycerol; GMP; Guanine; Hydrogen sulfide; 3-hydroxycinnamic acid; Protoheme; Hexanesulfonate; 4-Hydroxyphenylacetate; 3-(3-hydroxy-phenyl)propionate; Hydroquinone; Hypoxanthine; Taurine; Isobutyrate; L-Isoleucine; IMP; Myo-Inositol; Isethionic acid; Isethionate; Alpha L Arabinan; Lactose; L-Lactate; Laminaribiose; Laminarin (n=30 repeat units, beta -1,3 glc); D-Malate; Maltoheptaose; Maltotetraose; Mannotetraose; Two linked disacharide pentapeptide murein units (uncrosslinked, middle of chain); Two disacharide linked murein units, pentapeptide crosslinked tetrapeptide (A2pm->D-ala) (middle of chain); Two disacharide linked murein units, pentapeptide corsslinked tripeptide (A2pm->A2pm) (middle of chain); Three linked disacharide pentapeptide murein units (uncrosslinked, middle of chain); Three disacharide linked murein units (pentapeptide crosslinked tetrapeptide (A2pm->D-ala) tetrapeptide corsslinked tetrapeptide (A2pm->D-ala)) (middle of chain); Melibiose; L-Methionine; Undecaprenyl-diphospho-N-acetylmuramoyl-(N-acetylglucosamine)-L-ala-D-glu-meso-2,6-diaminopimeloyl-D-ala-D-ala; Undecaprenyl diphosphate.

Boundary reactions, extracellular space, both ways: Methanesulfonate; NMN; Nitrite; UMP; N Ribosylnicotinamide C11H15N2O5; Nitrate; Nitric oxide; Uridine; Oxaloacetate; Undecaprenyl diphosphate galactose-rhamnose-mannose-abequose-acetyl; Octanoate (n-C8:0); Phenylacetic acid; Phthiocerol dimycocerosate A (Mtb); (R)-Pantothenate; Propionate (n-C3:0); Phosphonate; L-Prolinylglycine; Pyridoxine; Sulfate; Urate; Raffinose; Ribitol; Urea; D-Ribose; L-Rhamnose; Salmochelin-S4; Salicin; D-Sorbitol; Sulfur; Sucrose; Sulfoacetate; Sulfoacetate; D-tartrate; Tetrathionate; Trehalose; Vanillin; Xanthine; Xanthosine 5'-phosphate; Xylan (12 backbone units, 3 glcur side chain); Xylan (4 backbone units, 1 glcur side chain); Xylan (8 backbone units, 2 glcur side chain); Xylotriose; D-Xylose; Xylobiose.

Boundary reactions, cytosol, leaves the system: 4-Hydroxy-benzyl alcohol; 5'-deoxyribose; Siroheme.